Glycine and Serine Metabolism in Methylophaga lonarensis MPL
Subsystem of EMBL GEMs Methylophaga lonarensis MPL, a genome-scale metabolic model of Methylophaga lonarensis MPL. It holds 8 reactions and 8 genes.
The model file names no subsystems; reactions are grouped by the subsystem or pathway that their identifiers have in BiGG, VMH, KEGG or MetaCyc, so a group may be only a fragment of its pathway.

reaction | equation | compartment | EC | gene rule | PMID
D-serine dehydrogenase | Nicotinamide adenine dinucleotide phosphate + D-Serine ⇌ 2-Aminomalonate semialdehyde + H+ + Nicotinamide adenine dinucleotide phosphate - reduced | cytosol | - | WP_009725355.1 | -
L-serine dehydrogenase | Nicotinamide adenine dinucleotide phosphate + L-Serine ⇌ 2-Aminomalonate semialdehyde + H+ + Nicotinamide adenine dinucleotide phosphate - reduced | cytosol | 1.1.1.276 | WP_009725355.1 or WP_009726580.1 | -
Phosphoglycerate dehydrogenase | 3-Phospho-D-glycerate + Nicotinamide adenine dinucleotide → 3-Phosphohydroxypyruvate + H+ + Nicotinamide adenine dinucleotide - reduced | cytosol | 1.1.1.95 | - | -
Phosphoserine transaminase | 3-Phosphohydroxypyruvate + L-Glutamate → 2-Oxoglutarate + O-Phospho-L-serine | cytosol | 2.6.1.52 | WP_009726781.1 | -
Phosphoserine phosphatase (L-serine) | H2O + O-Phospho-L-serine → Phosphate + L-Serine | cytosol | 3.1.3.3 | WP_009725190.1 or WP_009725274.1 or WP_009726621.1 | -
Glycine hydroxymethyltransferase, reversible | L-Serine + 5,6,7,8-Tetrahydrofolate ⇌ Glycine + H2O + 5,10-Methylenetetrahydrofolate | cytosol | 2.1.2.1 | WP_009725849.1 | -
Glycine C-acetyltransferase | Acetyl-CoA + Glycine ⇌ L-2-Amino-3-oxobutanoate + Coenzyme A | cytosol | 2.3.1.37 | - | -
L-serine deaminase | L-Serine → Ammonium + Pyruvate | cytosol | 4.3.1.19 | WP_009727258.1 | -